Arginine and proline metabolism in Gudongella oleilytica
Subsystem of Gudongella_oleilytica_strain_W6 (FreilichLab/Supplementary_methanogenesis), a genome-scale metabolic model of Gudongella oleilytica. It holds 14 reactions and 10 genes.
The model file names no subsystems; reactions are grouped by the subsystem or pathway that their identifiers have in BiGG, VMH, KEGG or MetaCyc, so a group may be only a fragment of its pathway.

1. 4-aminobutanal:NAD+ 1-oxidoreductase (rxn01851_c0), EC 1.2.1.-, 1.2.1.19, 1.2.1.3
   NAD + 4-Aminobutanal + H2O → NADH + GABA + 2 H+  (cytosol_0)
   Genes: fig_6666666_941699_peg_232

2. rxn05126 (rxn05126_c0), EC 1.2.1.-
   NAD + H2O + gamma-glutamyl-gamma-butyraldehyde → NADH + gamma-Glutamyl-GABA + 2 H+  (cytosol_0)
   Genes: fig_6666666_941699_peg_232

3. gamma-glutamyl-gamma aminobutyric acid dehydrogenase (rxn05127_c0), EC 1.2.1.-
   H2O + gamma-glutamyl-gamma-butyraldehyde + NADP → NADPH + gamma-Glutamyl-GABA + 2 H+  (cytosol_0)
   Genes: fig_6666666_941699_peg_232

4. L-Proline:NAD+ 5-oxidoreductase (rxn00929_c0), EC 1.5.1.2
   NAD + L-Proline ⇌ NADH + 1-Pyrroline-5-carboxylate + H+  (cytosol_0)
   Genes: fig_6666666_941699_peg_2012

5. L-Proline:NADP+ 5-oxidoreductase (rxn00931_c0), EC 1.5.1.2
   L-Proline + NADP ⇌ NADPH + 1-Pyrroline-5-carboxylate + H+  (cytosol_0)
   Genes: fig_6666666_941699_peg_2012

6. carbamoyl-phosphate:N2-acetyl-L-ornithine carbamoyltransferase (rxn05012_c0), EC 2.1.3.9
   Carbamoylphosphate + N-Acetylornithine → N-Acetyl-L-citrulline + Phosphate + 2 H+  (cytosol_0)
   Genes: fig_6666666_941699_peg_796

7. L-Arginine amidinohydrolase (rxn00394_c0), EC 3.5.3.1
   L-Arginine + H2O → Ornithine + Urea  (cytosol_0)
   Genes: fig_6666666_941699_peg_88

8. L ornithine carboxy lyase putrescine forming (rxn00470_c0), EC 4.1.1.17
   Ornithine + H+ → Putrescine + CO2  (cytosol_0)
   Genes: fig_6666666_941699_peg_736

9. N2-Acetyl-L-ornithine amidohydrolase (rxn00469_c0), EC 3.5.1.14, 3.5.1.16
   H2O + N-Acetylornithine ⇌ Ornithine + Acetate  (cytosol_0)
   Genes: fig_6666666_941699_peg_700 or fig_6666666_941699_peg_842

10. Carbamoyl-phosphate:L-ornithine carbamoyltransferase (rxn01019_c0), EC 2.1.3.3
   Carbamoylphosphate + Ornithine → Citrulline + Phosphate + 2 H+  (cytosol_0)

11. ATP:L-glutamate 5-phosphotransferase (rxn00179_c0), EC 2.7.2.11
   ATP + L-Glutamate + H+ ⇌ L-Glutamyl 5-phosphate + ADP  (cytosol_0)
   Genes: fig_6666666_941699_peg_380 or fig_6666666_941699_peg_2035

12. L glutamate 5 semialdehyde NADP plus 5 oxidoreductase phosphorylating (rxn02373_c0), EC 1.2.1.41
   NADPH + L-Glutamyl 5-phosphate → L-Glutamate5-semialdehyde + Phosphate + NADP  (cytosol_0)
   Genes: fig_6666666_941699_peg_2034

13. L-glutamate 5-semialdehyde dehydratase (spontaneous) (rxn02374_c0)
   L-Glutamate5-semialdehyde → H2O + 1-Pyrroline-5-carboxylate + H+  (cytosol_0)

14. L-Ornithine:2-oxo-acid aminotransferase (rxn00467_c0), EC 2.6.1.13
   L-Glutamate + L-Glutamate5-semialdehyde → Ornithine + 2-Oxoglutarate  (cytosol_0)

Genes: fig_6666666_941699_peg_232, fig_6666666_941699_peg_2012, fig_6666666_941699_peg_796, fig_6666666_941699_peg_2034, fig_6666666_941699_peg_88, fig_6666666_941699_peg_736, fig_6666666_941699_peg_700, fig_6666666_941699_peg_842, fig_6666666_941699_peg_380, fig_6666666_941699_peg_2035